# Cationic antimicrobial peptide (CAMP) resistance - Corynebacterium liangguodongii
KEGG pathway clia01503
Organism: Corynebacterium liangguodongii (Prokaryotes > Bacteria > Actinomycetota > Corynebacterium)
Derived from the reference map by orthology, which does not show that the pathway is active here.
Class: Human Diseases > Drug resistance: antimicrobial

## Genes
- C3E79_11160: N-acetylmuramoyl-L-alanine amidase [K01448; EC 3.5.1.28]
- C3E79_00185: peptidylprolyl isomerase [K03767; EC 5.2.1.8]
- C3E79_04605: hypothetical protein [K14205; EC 2.3.2.3]
